Nucleotide excision repair - Desulfobacca acetoxidans
KEGG pathway dao03420
Organism: Desulfobacca acetoxidans (Prokaryotes > Bacteria > Thermodesulfobacteriota > Desulfobacca)
Genes are placed on KEGG's reference pathway by orthology. The organism may not use every step.
Only part of this genome's gene assignments is listed here.
Class: Genetic Information Processing > Replication and repair

[Genes]
- Desac_2405: DNA ligase [K01972; EC 6.5.1.2]
- Desac_0173: DNA polymerase I [K02335; EC 2.7.7.7]
- Desac_1867: UvrD/REP helicase [K03657; EC 5.6.2.4]
- Desac_2888: UvrABC system protein A [K03701]
- Desac_0970: transcription-repair coupling factor [K03723; EC 5.6.2.4]
